Organism: Streptomyces showdoensis. Proteins placed by automatic annotation (unreviewed entries).

Other members. Genes: VO63_30685 (A0A2P2GGW0), VO63_13165 (A0A2P2GPF7), VO63_09145 (A0A2P2GRC0)

Pathway: mycobactin biosynthesis (siderophore biosynthesis) in Streptomyces showdoensis.
